MapMan bin: Coenzyme metabolism > iron-sulfur cluster assembly machinery > mitochondrial ISC system > transfer phase > chaperone (HSCB)
Species: Cucumis sativus L.
Database: MapMan bin assignment (PLAZA 5.0)
Identifier: 7.11.2.2.6
Parent bin: Coenzyme metabolism > iron-sulfur cluster assembly machinery > mitochondrial ISC system > transfer phase

Genes assigned to this bin (1):
- CsaV3_3G038180
